Pathway: DNA replication - Campylobacter jejuni subsp. jejuni NCTC 11168 = ATCC 700819
KEGG pathway cje03030
Organism: Campylobacter jejuni subsp. jejuni NCTC 11168 = ATCC 700819 (Prokaryotes > Bacteria > Campylobacterota > Campylobacter)
Genes are placed on KEGG's reference pathway by orthology. The organism may not use every step.
Class: Genetic Information Processing > Replication and repair

Genes
* ligA (Cj0586): DNA ligase (NAD+) [K01972; EC 6.5.1.2]
* dnaB (Cj0562): replicative DNA helicase [K02314; EC 5.6.2.3]
* dnaG (Cj1638): DNA primase [K02316; EC 2.7.7.101]
* dnaE (Cj0718): DNA polymerase III subunit alpha [K02337; EC 2.7.7.7]
* dnaN (Cj0002): DNA polymerase III subunit beta [K02338; EC 2.7.7.7]
* Cj0630c: DNA polymerase III subunit delta [K02340; EC 2.7.7.7]
* Cj0584: DNA polymerase III subunit delta' [K02341; EC 2.7.7.7]
* dnaQ (Cj0452): DNA polymerase III subunit epsilon [K02342; EC 2.7.7.7]
* dnaX (Cj1157): DNA polymerase III subunit gamma/tau [K02343; EC 2.7.7.7]
* ssb (Cj1071): single-strand DNA-binding protein [K03111]
* rnhA (Cj1636c): ribonuclease HI [K03469; EC 3.1.26.4]
* rnhB (Cj0010c): ribonuclease HII [K03470; EC 3.1.26.4]
